Cell wall organisation > hemicellulose > xyloglucan > modification and degradation > xyloglucan O-acetyltransferase (AXY4)
Lotus japonicus, MapMan bin assignment (PLAZA 5.0)

Identifier: 21.2.1.2.2
Parent bin: Cell wall organisation > hemicellulose > xyloglucan > modification and degradation

Genes assigned to this bin (10):
- Lj2g0020948
- Lj2g0003835
- Lj2g0024900
- Lj2g0007293
- Lj2g0019819
- Lj2g0014581
- Lj2g0005803
- Lj2g0000543
- Lj2g0006004
- Lj2g0004370
